Organism: Acinetobacter baylyi ADP1. Proteins placed by automatic annotation (unreviewed entries).

Member: 3-hydroxyisobutyrate dehydrogenase (EC 1.1.1.31). Genes: mmsB (ACIAD1605, Q6FBV7)
  3-hydroxy-2-methylpropanoate + NAD(+) = 2-methyl-3-oxopropanoate + NADH + H(+) [RHEA:17681]

Pathway: L-valine degradation (amino-acid degradation) in Acinetobacter baylyi ADP1.
